# Protein homeostasis > ubiquitin-proteasome system > ubiquitin-fold protein conjugation > ubiquitin conjugation (ubiquitylation) > ubiquitin-conjugating E2 protein (UBC)

Organism: Cardamine hirsuta
Source: MapMan bin assignment (PLAZA 5.0)

Genes assigned to this bin (18):
CARHR014840, CARHR017360, CARHR017870, CARHR036200, CARHR047400, CARHR068840, CARHR072450, CARHR092250, CARHR141290, CARHR145200, CARHR181030, CARHR208190, CARHR212980, CARHR222630, CARHR244740, CARHR257380, CARHR257870, CARHR276320

Identifier: 19.2.2.1.3
Parent bin: Protein homeostasis > ubiquitin-proteasome system > ubiquitin-fold protein conjugation > ubiquitin conjugation (ubiquitylation)
